Polypeptide chain elongation in Sphaceloma murrayae

Class: Protein biosynthesis. Proteins placed by automatic annotation (unreviewed entries).

Member. Genes: CAC42_4746 (A0A2K1QP33)
  ATP + H2O = ADP + phosphate + H(+) [RHEA:13065]
Other members. Genes: MEF1 (CAC42_437, A0A2K1R3H5)
